MapMan bin: Protein modification > phosphorylation > protein serine/threonine phosphatase superfamily > PPP Fe-Zn-dependent phosphatase families > Shewanella-like phosphatase (SLP)
Species: Lotus japonicus
Database: MapMan bin assignment (MapMan store resource 543)
Identifier: 18.4.25.1.8
Parent bin: Protein modification > phosphorylation > protein serine/threonine phosphatase superfamily > PPP Fe-Zn-dependent phosphatase families

Genes assigned to this bin (2):
- lotjagi1g1v0114800
- lotjagi1g1v0609900
